MapMan bin: Carbohydrate metabolism > starch metabolism > biosynthesis > starch synthase activities > starch synthase (SS5)
Species: Malus domestica
Database: MapMan bin assignment (PLAZA 5.0)
Identifier: 3.2.2.4.5
Parent bin: Carbohydrate metabolism > starch metabolism > biosynthesis > starch synthase activities

Genes assigned to this bin (2):
- MD16G1281800
- MD01G1046500
